EMBL GEMs Desulfonatronum thioautotrophicum ASO4 1: 4 hydroxyphenylacetate catabolism
Organism: Desulfonatronum thioautotrophicum ASO4 1
4 reactions and 2 genes.
The model file names no subsystems; reactions are grouped by the subsystem or pathway that their identifiers have in BiGG, VMH, KEGG or MetaCyc, so a group may be only a fragment of its pathway.

1. 3 4 dihydroxyphenylacetate 2 3 dioxygenase, EC 1.13.11.15
   O2 + 3-4-Dihydroxyphenylacetate -> H+ + 2-Hydroxy-5-carboxymethylmuconate-Semialdehyde  (cytosol)
   Genes: WP_045218823.1

2. 4 carboxy 2 hydroxymuconate 6 semialdehyde dehydrogenase, EC 1.2.1.60
   H2O + NAD+ + 2-Hydroxy-5-carboxymethylmuconate-Semialdehyde -> 2 H+ + NADH + 5-Carboxymethyl-2-hydroxymuconate  (cytosol)

3. 5 carboxymethyl 2 hydroxymuconate delta isomerase, EC 5.3.3.10
   5-Carboxymethyl-2-hydroxymuconate -> 5-Carboxy-2-oxohept-3-enedioate  (cytosol)

4. 5 carboxy 2 oxohept 3 enedioate decarboxylation
   H+ + 5-Carboxy-2-oxohept-3-enedioate -> CO2 + 2-Hydroxyhepta-2-4-dienedioate  (cytosol)
   Genes: WP_045221825.1

Genes: WP_045218823.1, WP_045221825.1